Carotenoid biosynthesis in Leuconostoc sp. (strain C2)
Subsystem of Path2Models BMID000000141130, a genome-scale metabolic model of Leuconostoc sp. (strain C2). It holds 5 reactions and 2 genes.
The model assigns no subsystems; reactions are grouped by the KEGG pathway of their KEGG reaction, so a group may be only a fragment of its pathway. Arrows are two-way because the pipeline did not curate directions.

reaction | equation | compartment | EC | gene rule | PMID
4,4'-diapophytoene:FAD oxidoreductase | 15-cis-4,4'-diapophytoene + 3 FAD ⇌ all-trans-4,4'-diaponeurosporene + 3 FADH2 | intracellular | 1.3.8.2 | LGMK_03470 | -
4,4'-diapophytoene:FAD oxidoreductase | H(+) + all-trans-4,4'-diapolycopene + FADH2 ⇌ H(+) + all-trans-4,4'-diaponeurosporene + FAD | intracellular | 1.3.8.-, 1.3.8.2 | LGMK_03470 | -
Geranylgeranyl-diphosphate:geranylgeranyl-diphosphate geranylgeranyltransferase | 2 Geranylgeranyl diphosphate ⇌ diphosphate(3-) + (1R,2R,3R)-prephytoene diphosphate | intracellular | 2.5.1.32, 2.5.1.99 | LGMK_03465 | -
prephytoene diphosphate:geranylgeranyl-diphosphate geranylgeranyltransferase | diphosphate(3-) + 15-cis-phytoene ⇌ (1R,2R,3R)-prephytoene diphosphate | intracellular | 2.5.1.32 | LGMK_03465 | -
prephytoene diphosphate:geranylgeranyl-diphosphate geranylgeranyltransferase | diphosphate(3-) + all-trans-phytoene ⇌ (1R,2R,3R)-prephytoene diphosphate | intracellular | 2.5.1.32, 2.5.1.99 | LGMK_03465 | -

Genes: LGMK_03470, LGMK_03465